EMBL GEMs Sulfurihydrogenibium yellowstonense SS 5: Cysteine Metabolism
Organism: Sulfurihydrogenibium yellowstonense SS 5
6 reactions and 5 genes.
The model file names no subsystems; reactions are grouped by the subsystem or pathway that their identifiers have in BiGG, VMH, KEGG or MetaCyc, so a group may be only a fragment of its pathway.

1. Alanyl aminopeptidase (cys-gly) (AMPTASECG), EC 3.4.13.18
   Cys-Gly + H2O => L-Cysteine + Glycine  (cytosol)
   Genes: WP_007546210.1

2. 3',5'-bisphosphate nucleotidase (BPNT), EC 3.1.3.7
   H2O + Adenosine 3',5'-bisphosphate => AMP + Phosphate  (cytosol)
   Genes: WP_007547165.1

3. Sulfate adenyltransferase (SADT2), EC 2.7.7.4
   ATP + GTP + H2O + Sulfate => Adenosine 5'-phosphosulfate + GDP + Phosphate + Diphosphate  (cytosol)
   Genes: WP_007546163.1

4. Adenylyl-sulfate kinase (ADSK), EC 2.7.1.25
   Adenosine 5'-phosphosulfate + ATP => ADP + H+ + 3'-Phosphoadenylyl sulfate  (cytosol)

5. Serine O-acetyltransferase (SERAT), EC 2.3.1.30
   Acetyl-CoA + L-Serine <=> O-Acetyl-L-serine + CoA  (cytosol)
   Genes: WP_007545622.1

6. Cysteine synthase (CYSS), EC 2.5.1.65
   O-Acetyl-L-serine + Hydrogen sulfide => Acetate + L-Cysteine + H+  (cytosol)
   Genes: WP_007548110.1

Genes: WP_007546210.1, WP_007547165.1, WP_007548110.1, WP_007546163.1, WP_007545622.1